# ARID3A
Organism: Homo sapiens
Evidence: text mining, prediction, high-throughput screens or automatic expansion of pathway diagrams; not curated as such by hand
Identifier: Q99856
Protein name: AT-rich interactive domain-containing protein 3A

Text-mined or predicted regulation:
CSNK1A1 (Casein kinase I isoform alpha) acts on ARID3A [NetworKIN; PMID 17570479]
Transcription factors without a cited paper, each regulates transcription of ARID3A: ADNP, BCL11A, BHLHE22, BHLHE40, BRF2, CEBPD, CREB1, CTCFL, CUX1, E2F6, E2F7, ELF1, ETV4, FLI1, HBP1, IRF2, KDM5B, KLF1, KLF13, KLF9, MAZ, MITF, MYC, MYCN, MYNN, NEUROD1, NR2F1, NR2F2, PAX5, RARA, RXRA, SMAD5, SNAI2, SRF, TCF12, TCF3, TCF7, TFAP4, THAP1, USF1, YY1, ZEB1, ZHX2, ZKSCAN1, ZNF384, ZNF740, ZNF92 [ReMap, DoRothEA confidence D]; CEBPA, CTCF, E2F1, E2F4, ESR1, FOS, FOXA1, GATA2, GATA3, HNF4A, PRDM14, STAT1, TAL1, TFAP2C, VDR [PAZAR, DoRothEA confidence D]; EGR1, ETS1 [PAZAR, ReMap, DoRothEA confidence B]; MXI1, SP1 [JASPAR, ReMap, DoRothEA confidence C]; SPI1 [ARACNe-GTEx, PAZAR, DoRothEA confidence D]; ZBTB7A [ENCODE-proximal, ReMap, DoRothEA confidence D]
Phosphorylation at Ser77 by CLK2 [PhosphoNetworks]
Phosphorylation at Ser81 by CSNK1A1 [KEA; PMID 17570479]; CLK2 [PhosphoNetworks]
Phosphorylation at Ser88 by PRKAA2 [PhosphoNetworks]
Phosphorylation at Ser101 by PRKCZ [PhosphoNetworks]
Phosphorylation at Ser119 by NEK3 [PhosphoNetworks]
Phosphorylation at Ser357 by PRKCZ [PhosphoNetworks]